Pathway: Homologous recombination - Fervidobacterium ngatamarikiense
KEGG pathway fng03440
Organism: Fervidobacterium ngatamarikiense (Prokaryotes > Bacteria > Thermotogota > Fervidobacterium)
Derived from the reference map by orthology, which does not show that the pathway is active here.
Only part of this genome's gene assignments is listed here.
Class: Genetic Information Processing > Replication and repair

Genes
* JM64_01320: polynucleotide phosphorylase [K00962; EC 2.7.7.8]
* JM64_04440: DNA polymerase [K02335; EC 2.7.7.7]
* JM64_08205: DNA polymerase III subunit epsilon [K02342; EC 2.7.7.7]
* JM64_01925: ATP-dependent DNA helicase RuvA [K03550]
